Organism: Coniosporium apollinis CBS 100218. Proteins placed by automatic annotation (unreviewed entries).

Sub-pathway: allantoate from (S)-allantoin
Step 1 of 1: allantoinase (EC 3.5.2.5). Genes: W97_07415 (R7Z1F0)
  (S)-allantoin + H2O = allantoate + H(+) [RHEA:17029]

Pathway: (S)-allantoin degradation (nitrogen metabolism) in Coniosporium apollinis CBS 100218.
